Vitamin B6 metabolism - Pseudomonas tolaasii
KEGG pathway ptol00750
Organism: Pseudomonas tolaasii (Prokaryotes > Bacteria > other Gammaproteobacteria > Pseudomonas)
Projected from a reference pathway through KEGG orthologs, so not all of it need apply to this organism.
Only part of this genome's gene assignments is listed here.
Class: Metabolism > Metabolism of cofactors and vitamins

## Pyridoxal phosphate biosynthesis, erythrose-4P => pyridoxal-P (module M00124, complete in this genome)
1. D-Erythrose 4-phosphate <=> 4-Phospho-D-erythronate. D-Erythrose 4-phosphate + NAD+ + H2O <=> 4-Phospho-D-erythronate + NADH + H+ (R01825, EC 1.2.1.72). Catalysed by D-erythrose 4-phosphate dehydrogenase: epd (I7845_26855).
2. 4-Phospho-D-erythronate <=> 2-Oxo-3-hydroxy-4-phosphobutanoate. 4-Phospho-D-erythronate + NAD+ <=> 2-Oxo-3-hydroxy-4-phosphobutanoate + NADH + H+ (R04210, EC 1.1.1.290). Catalysed by erythronate-4-phosphate dehydrogenase: pdxB (I7845_07635).
3. 2-Oxo-3-hydroxy-4-phosphobutanoate <=> O-Phospho-4-hydroxy-L-threonine. O-Phospho-4-hydroxy-L-threonine + 2-Oxoglutarate <=> 2-Oxo-3-hydroxy-4-phosphobutanoate + L-Glutamate (R05085, EC 2.6.1.52). Catalysed by phosphoserine aminotransferase: serC (I7845_08060).
4. O-Phospho-4-hydroxy-L-threonine => 2-Amino-3-oxo-4-phosphonooxybutyrate. O-Phospho-4-hydroxy-L-threonine + NAD+ <=> 2-Amino-3-oxo-4-phosphonooxybutyrate + NADH + H+ (R05681, EC 1.1.1.262). Catalysed by 4-hydroxythreonine-4-phosphate dehydrogenase: pdxA (I7845_26250).
5. 2-Amino-3-oxo-4-phosphonooxybutyrate => 3-Amino-2-oxopropyl phosphate. 2-Amino-3-oxo-4-phosphonooxybutyrate <=> 3-Amino-2-oxopropyl phosphate + CO2 (R07406, EC 1.1.1.262). Catalysed by 4-hydroxythreonine-4-phosphate dehydrogenase: pdxA.
6. 3-Amino-2-oxopropyl phosphate => Pyridoxine phosphate. 3-Amino-2-oxopropyl phosphate + 1-Deoxy-D-xylulose 5-phosphate <=> Pyridoxine phosphate + Orthophosphate + 2 H2O (R05838, EC 2.6.99.2). Catalysed by pyridoxine 5-phosphate synthase: pdxJ (I7845_05430).
7. Pyridoxine phosphate => Pyridoxal phosphate. Pyridoxine phosphate + Oxygen <=> Hydrogen peroxide + Pyridoxal phosphate (R00278, EC 1.4.3.5). Catalysed by pyridoxamine 5'-phosphate oxidase: pdxH (I7845_06630).

## Further reactions
Pyridoxal => Pyridoxal phosphate. ATP + Pyridoxal <=> ADP + Pyridoxal phosphate (R00174, EC 2.7.1.35). Catalysed by pyridoxine kinase: pdxY (I7845_28685).
Pyridoxine <=> Pyridoxal. Pyridoxine + Oxygen <=> Pyridoxal + Hydrogen peroxide (R01711, EC 1.4.3.5). Catalysed by pyridoxamine 5'-phosphate oxidase: pdxH.
Pyridoxine => Pyridoxine phosphate. ATP + Pyridoxine <=> ADP + Pyridoxine phosphate (R01909, EC 2.7.1.35). Catalysed by pyridoxine kinase: pdxY.
Pyridoxamine phosphate => Pyridoxal phosphate. Pyridoxamine phosphate + H2O + Oxygen <=> Pyridoxal phosphate + Ammonia + Hydrogen peroxide (R00277, EC 1.4.3.5). Catalysed by pyridoxamine 5'-phosphate oxidase: pdxH.
Pyridoxamine <=> Pyridoxal. Pyridoxamine + H2O + Oxygen <=> Pyridoxal + Ammonia + Hydrogen peroxide (R01710, EC 1.4.3.5). Catalysed by pyridoxamine 5'-phosphate oxidase: pdxH.
Pyridoxamine => Pyridoxamine phosphate. ATP + Pyridoxamine <=> ADP + Pyridoxamine phosphate (R02493, EC 2.7.1.35). Catalysed by pyridoxine kinase: pdxY.

## Modules complete in this genome
Pyridoxal phosphate biosynthesis, erythrose-4P => pyridoxal-P (M00124)
